IMP biosynthesis via de novo pathway in Clostridium tarantellae

Class: Purine metabolism. Proteins placed by automatic annotation (unreviewed entries).

Sub-pathway: IMP from 5-formamido-1-(5-phospho-D-ribosyl)imidazole-4-carboxamide
Step 1 of 1: IMP cyclohydrolase (EC 3.5.4.10); phosphoribosylaminoimidazolecarboxamide formyltransferase (EC 2.1.2.3). Genes: purH (GBZ86_04355, A0A6I1MRT0)
  IMP + H2O = 5-formamido-1-(5-phospho-D-ribosyl)imidazole-4-carboxamide [RHEA:18445]
  (6R)-10-formyltetrahydrofolate + 5-amino-1-(5-phospho-beta-D-ribosyl)imidazole-4-carboxamide = 5-formamido-1-(5-phospho-D-ribosyl)imidazole-4-carboxamide + (6S)-5,6,7,8-tetrahydrofolate [RHEA:22192]

Sub-pathway: N(1)-(5-phospho-D-ribosyl)glycinamide from 5-phospho-alpha-D-ribose 1-diphosphate
Step 1 of 2: amidophosphoribosyltransferase (EC 2.4.2.14). Genes: purF (GBZ86_09325, A0A6I1MUS3)
  5-phospho-beta-D-ribosylamine + L-glutamate + diphosphate = 5-phospho-alpha-D-ribose 1-diphosphate + L-glutamine + H2O [RHEA:14905]
Step 2 of 2: phosphoribosylamine--glycine ligase (EC 6.3.4.13). Genes: purD (GBZ86_04360, A0A6I1MIN5)
  5-phospho-beta-D-ribosylamine + glycine + ATP = N(1)-(5-phospho-beta-D-ribosyl)glycinamide + ADP + phosphate + H(+) [RHEA:17453]

Sub-pathway: N(2)-formyl-N(1)-(5-phospho-D-ribosyl)glycinamide from N(1)-(5-phospho-D-ribosyl)glycinamide (10-formyl THF route)
Step 1 of 1: phosphoribosylglycinamide formyltransferase 1 (EC 2.1.2.2). Genes: purN (GBZ86_09315, A0A6I1MPA6)
  N(1)-(5-phospho-beta-D-ribosyl)glycinamide + (6R)-10-formyltetrahydrofolate = N(2)-formyl-N(1)-(5-phospho-beta-D-ribosyl)glycinamide + (6S)-5,6,7,8-tetrahydrofolate + H(+) [RHEA:15053]

Sub-pathway: 5-amino-1-(5-phospho-D-ribosyl)imidazole from N(2)-formyl-N(1)-(5-phospho-D-ribosyl)glycinamide
Step 2 of 2: phosphoribosylformylglycinamidine cyclo-ligase (EC 6.3.3.1). Genes: purM (GBZ86_09320, A0A6I1MNA9)
  2-formamido-N(1)-(5-O-phospho-beta-D-ribosyl)acetamidine + ATP = 5-amino-1-(5-phospho-beta-D-ribosyl)imidazole + ADP + phosphate + H(+) [RHEA:23032]

Sub-pathway: 5-amino-1-(5-phospho-D-ribosyl)imidazole-4-carboxylate from 5-amino-1-(5-phospho-D-ribosyl)imidazole (N5-CAIR route)
Step 2 of 2: 5-(carboxyamino)imidazole ribonucleotide mutase (EC 5.4.99.18). Genes: purE (GBZ86_09335, A0A6I1MSU3)
  5-carboxyamino-1-(5-phospho-D-ribosyl)imidazole + H(+) = 5-amino-1-(5-phospho-D-ribosyl)imidazole-4-carboxylate [RHEA:13193]

Sub-pathway: 5-amino-1-(5-phospho-D-ribosyl)imidazole-4-carboxamide from 5-amino-1-(5-phospho-D-ribosyl)imidazole-4-carboxylate
Step 1 of 2: phosphoribosylaminoimidazolesuccinocarboxamide synthase (EC 6.3.2.6). Genes: purC (GBZ86_09330, A0A6I1MLS5)
  5-amino-1-(5-phospho-D-ribosyl)imidazole-4-carboxylate + L-aspartate + ATP = (2S)-2-[5-amino-1-(5-phospho-beta-D-ribosyl)imidazole-4-carboxamido]succinate + ADP + phosphate + 2 H(+) [RHEA:22628]
Step 2 of 2: adenylosuccinate lyase (EC 4.3.2.2). Genes: GBZ86_15595 (A0A6I1MSI0)
  N(6)-(1,2-dicarboxyethyl)-AMP = fumarate + AMP [RHEA:16853]
  (2S)-2-[5-amino-1-(5-phospho-beta-D-ribosyl)imidazole-4-carboxamido]succinate = 5-amino-1-(5-phospho-beta-D-ribosyl)imidazole-4-carboxamide + fumarate [RHEA:23920]
